(S)-allantoin degradation in Wallemia hederae

Class: Nitrogen metabolism. Proteins placed by automatic annotation (unreviewed entries).

Other members. Genes: E3P99_01850 (A0A4T0FNC5)
